Gut microbiome atlas model msp_1245: Glutathione metabolism
Organism: Parvimonas sp. KA00067 (metagenomic species pangenome msp_1245)
6 reactions.
The model file names no subsystems; reactions are grouped by the subsystem or pathway that their identifiers have in BiGG, VMH, KEGG or MetaCyc, so a group may be only a fragment of its pathway.

- 2 H2O + ATP + 5-Oxoproline => ADP + Phosphate + L-Glutamate + H+ in the cytosol. 5-Oxoproline amidohydrolase (ATP-hydrolysing) (EC 3.5.2.9), no gene assigned.
- H2O + GSH <=> L-Glutamate + Cys-Gly in the cytosol. glutathione hydralase (periplasmic) (EC 2.3.2.2, 3.4.11.4), no gene assigned.
- H2O + Cys-Gly <=> Glycine + L-Cysteine in the cytosol. membrane alanyl aminopeptidase (EC 3.4.11.2, 3.4.11.1, 3.4.11.23, 3.4.13.3), no gene assigned.
- H2O2 + 2 GSH => 2 H2O + Oxidized glutathione in the cytosol. Glutathione:hydrogen-peroxide oxidoreductase (EC 1.11.1.9), no gene assigned.
- H2O + 2'-Deoxyribonucleoside diphosphate + Tryparedoxin disulfide => 2 H+ + Ribonucleoside diphosphate + Tryparedoxin in the cytosol. 2'-deoxyribonucleoside-diphosphate:tryparedoxin-disulfide (EC 1.17.4.1), no gene assigned.
- TSH + Ribonucleoside diphosphate => H2O + TSST + 2'-Deoxyribonucleoside diphosphate in the cytosol. 2'-deoxyribonucleoside-diphosphate:trypanothione-disulfide (EC 1.17.4.1), no gene assigned.